Organism: Zostera marina
Source: MapMan bin assignment (PLAZA 5.0)

Genes assigned to this bin (29):
Zosma01g10250, Zosma01g18530, Zosma01g22660, Zosma01g25330, Zosma01g32740, Zosma02g00720, Zosma02g02260, Zosma02g03700, Zosma02g06010, Zosma02g16840, Zosma02g17190, Zosma02g18710, Zosma02g20010, Zosma03g06800, Zosma03g13875, Zosma03g25920, Zosma03g28710, Zosma04g19730, Zosma04g21480, Zosma05g09500, Zosma05g09570, Zosma05g23590, Zosma05g26180, Zosma06g04070, Zosma06g05680,
Zosma06g25030, Zosma06g27430, Zosma06g29290, Zosma06g30010

MapMan bin: Protein modification > phosphorylation > TKL protein kinase superfamily > RLCK-VII receptor-like protein kinase families > receptor-like protein kinase (RLCK-VIIa)
Identifier: 18.4.1.37.1
Parent bin: Protein modification > phosphorylation > TKL protein kinase superfamily > RLCK-VII receptor-like protein kinase families
